A KEGG organism pathway
Organism: Nocardia arthritidis (Prokaryotes > Bacteria > Actinomycetota > Nocardia)
The steps and any description are KEGG's general ones. This genome's genes are matched to them by orthology.
Only part of this genome's gene assignments is listed here.

Genes
  F5544_08665: dihydrofolate reductase [K00287; EC 1.5.1.3]
  F5544_40335: dihydrofolate reductase [K00287; EC 1.5.1.3]
  F5544_26780: hypothetical protein [K00548; EC 2.1.1.13]
  F5544_26785: hypothetical protein [K00548; EC 2.1.1.13]
  F5544_40330: thymidylate synthase [K00560; EC 2.1.1.45]
  F5544_24835: aminotransferase class I/II-fold pyridoxal phosphate-dependent enzyme [K00600; EC 2.1.2.1]
  F5544_38415: aminotransferase class I/II-fold pyridoxal phosphate-dependent enzyme [K00600; EC 2.1.2.1]
  F5544_40015: 5-formyltetrahydrofolate cyclo-ligase [K01934; EC 6.3.3.2]

Name of this pathway: Folate transport and metabolism - Nocardia arthritidis
KEGG pathway nah04981
Class: Organismal Systems > Digestive system
